Organism: Gordonia malaquae NBRC 108250. Proteins placed by automatic annotation (unreviewed entries).

Other members. Genes: efp (GM1_010_01010, M3TDI7)

Pathway: polypeptide chain elongation (protein biosynthesis) in Gordonia malaquae NBRC 108250.
